Organism: Oryza sativa ssp. japonica
Source: MapMan bin assignment (PLAZA 5.0)

Genes assigned to this bin (2):
- LOC4324446 (protein PIGMENT DEFECTIVE 338, chloroplastic)
- LOC4339443 (protein PIGMENT DEFECTIVE 338, chloroplastic)

MapMan bin: RNA processing > organelle machinery > post-transcriptional gene expression regulation > plastidial mRNA chaperone (RLSB/BSF)
Identifier: 16.11.5.1
Parent bin: RNA processing > organelle machinery > post-transcriptional gene expression regulation
